Organism: Quercus lobata
Source: MapMan bin assignment (PLAZA 5.0)

Genes assigned to this bin (1):
- CRR42 (DUF3148 family protein)

MapMan bin: Photosynthesis > photophosphorylation > chlororespiration > NADH dehydrogenase-like (NDH) complex > assembly and maintenance > assembly factor (CRR42)
Identifier: 1.1.8.1.6.9
Parent bin: Photosynthesis > photophosphorylation > chlororespiration > NADH dehydrogenase-like (NDH) complex > assembly and maintenance
